Organism: Amycolatopsis endophytica. Proteins placed by automatic annotation (unreviewed entries).

Sub-pathway: heme O from protoheme
Step 1 of 1: heme o synthase (EC 2.5.1.141). Genes: ctaB (HNR02_004488, A0A853B8P5)
  heme b + (2E,6E)-farnesyl diphosphate + H2O = Fe(II)-heme o + diphosphate [RHEA:28070]

Pathway: heme O biosynthesis (porphyrin-containing compound metabolism) in Amycolatopsis endophytica.
